Organism: Homo sapiens
Evidence: text mining, prediction, high-throughput screens or automatic expansion of pathway diagrams; not curated as such by hand

Text-mined or predicted regulation:
TP63 (Tumor protein 63) induces transcription of [this gene product] [ExTRI; PMID 10352297, 11254706, 11449355, 12417340, 14688340, 15251981, 15270850, 15482860, 17635610, 19554267]
MAF (Transcription factor Maf) induces transcription of [this gene product] [ExTRI, GEREDB; PMID 12421951, 17892401]
STAT4 (Signal transducer and activator of transcription 4) induces transcription of [this gene product] [ExTRI; PMID 10037767, 12893768]
CEBPG (CCAAT/enhancer-binding protein gamma) induces transcription of [this gene product] [ExTRI; PMID 12527946]
ELF1 (ETS-related transcription factor Elf-1) induces transcription of [this gene product] [ExTRI; PMID 16514412]
IRF3 (Interferon regulatory factor 3) induces transcription of [this gene product] [ExTRI; PMID 22610141]
KAT7 (Histone acetyltransferase KAT7) induces transcription of [this gene product] [ExTRI; PMID 16518544]
NCOR2 (Nuclear receptor corepressor 2) induces transcription of [this gene product] [ExTRI; PMID 21310195]
NR0B2 (Nuclear receptor subfamily 0 group B member 2) induces transcription of [this gene product] [ExTRI; PMID 20145200]
Transcription factors without a cited paper, each regulates transcription of [this gene product]: CTCF, E2F4, ESR1, FOXA1, GATA2, GATA3, RUNX1, SOX2, TAL1, TFAP2C [PAZAR, DoRothEA confidence D]; NR3C1 [IntAct, DoRothEA confidence D]

Target: IL12B
Identifier: P29460
Protein name: Interleukin-12 subunit beta